A KEGG organism pathway
Organism: Alistipes finegoldii (Prokaryotes > Bacteria > Bacteroidota > Alistipes)
The steps and any description are KEGG's general ones. This genome's genes are matched to them by orthology.

Reactions
* 2-Carboxy-2,5-dihydro-5-oxofuran-2-acetate <=> 2-Oxo-2,3-dihydrofuran-5-acetate. 2-Carboxy-2,5-dihydro-5-oxofuran-2-acetate <=> 2-Oxo-2,3-dihydrofuran-5-acetate + CO2 (R03470, EC 4.1.1.44). Catalysed by 4-carboxymuconolactone decarboxylase: Alfi_3236.
* Glutaconyl-1-CoA => Crotonoyl-CoA. Glutaconyl-1-CoA <=> Crotonoyl-CoA + CO2 (R03028, EC 1.3.8.6, 7.2.4.5). Catalysed by carboxybiotin decarboxylase: Alfi_2937; glutaconyl-CoA/methylmalonyl-CoA decarboxylase subunit gamma: Alfi_2936.

The pathway described above: Benzoate degradation - Alistipes finegoldii
KEGG pathway afd00362
Class: Metabolism > Xenobiotics biodegradation and metabolism
